Tetrahydrofolate interconversion in Tenacibaculum skagerrakense

Class: One-carbon metabolism. Proteins placed by automatic annotation (unreviewed entries).

Member: glycine hydroxymethyltransferase (EC 2.1.2.1). Genes: glyA (EV195_105170, A0A4R2NS20)
  (6R)-5,10-methylene-5,6,7,8-tetrahydrofolate + glycine + H2O = (6S)-5,6,7,8-tetrahydrofolate + L-serine [RHEA:15481]
Member: methylenetetrahydrofolate reductase (NADH) (EC 1.5.1.54); methylenetetrahydrofolate reductase [NAD(P)H] (EC 1.5.1.20). Genes: EV195_101714 (A0A4R2P464)
  (6S)-5-methyl-5,6,7,8-tetrahydrofolate + NAD(+) = (6R)-5,10-methylene-5,6,7,8-tetrahydrofolate + NADH + H(+) [RHEA:19821]
Member: methenyltetrahydrofolate cyclohydrolase (EC 3.5.4.9); methylenetetrahydrofolate dehydrogenase (NADP(+)) (EC 1.5.1.5). Genes: folD (EV195_109117, A0A4R2NPM9)
  (6R)-5,10-methenyltetrahydrofolate + H2O = (6R)-10-formyltetrahydrofolate + H(+) [RHEA:23700]
  (6R)-5,10-methylene-5,6,7,8-tetrahydrofolate + NADP(+) = (6R)-5,10-methenyltetrahydrofolate + NADPH [RHEA:22812]
